Peptidoglycan recycling in Alteromonas marina

Class: Cell wall biogenesis. Proteins placed by automatic annotation (unreviewed entries).

Member: anhydro-N-acetylmuramic acid kinase (EC 2.7.1.170). Genes: anmK (RJ41_07665, A0A0B3XXP5)
  1,6-anhydro-N-acetyl-beta-muramate + ATP + H2O = N-acetyl-D-muramate 6-phosphate + ADP + H(+) [RHEA:24952]
Member: N-acetylmuramic acid 6-phosphate etherase (EC 4.2.1.126). Genes: murQ (RJ41_08505, A0A0B3YH53)
  N-acetyl-D-muramate 6-phosphate + H2O = N-acetyl-D-glucosamine 6-phosphate + (R)-lactate [RHEA:26410]
Member: UDP-N-acetylmuramate L-alanyl-gamma-D-glutamyl-meso-2,6-diaminoheptanedioate ligase (EC 6.3.2.45). Genes: mpl (RJ41_11850, A0A0B3Y6R5)
  UDP-N-acetyl-alpha-D-muramate + L-alanyl-gamma-D-glutamyl-meso-2,6-diaminopimelate + ATP = UDP-N-acetyl-alpha-D-muramoyl-L-alanyl-gamma-D-glutamyl-meso-2,6-diaminopimelate + ADP + phosphate + H(+) [RHEA:29563]
Other members. Genes: nagZ (RJ41_18010, A0A0B3Y680)
